# Purine metabolism - Liquorilactobacillus mali
KEGG pathway lmal00230
Organism: Liquorilactobacillus mali (Prokaryotes > Bacteria > Bacilli > Liquorilactobacillus)
Genes are placed on KEGG's reference pathway by orthology. The organism may not use every step.
Only part of this genome's gene assignments is listed here.
Class: Metabolism > Nucleotide metabolism

## De novo purine biosynthesis, PRPP + glutamine => IMP (module M00048, complete in this genome)
1) 5-Phospho-alpha-D-ribose 1-diphosphate + L-Glutamine => 5-Phosphoribosylamine. 5-Phosphoribosylamine + Diphosphate + L-Glutamate <=> L-Glutamine + 5-Phospho-alpha-D-ribose 1-diphosphate + H2O (R01072, EC 2.4.2.14). Catalysed by amidophosphoribosyltransferase: LM596_03740.
2) 5-Phosphoribosylamine => 5'-Phosphoribosylglycinamide. ATP + 5-Phosphoribosylamine + Glycine <=> ADP + Orthophosphate + 5'-Phosphoribosylglycinamide (R04144, EC 6.3.4.13). Catalysed by phosphoribosylamine---glycine ligase: purD (LM596_03760).
3) 5'-Phosphoribosylglycinamide => 5'-Phosphoribosyl-N-formylglycinamide. 10-Formyltetrahydrofolate + 5'-Phosphoribosylglycinamide <=> Tetrahydrofolate + 5'-Phosphoribosyl-N-formylglycinamide (R04325, EC 2.1.2.2). Catalysed by phosphoribosylglycinamide formyltransferase 1: purN (LM596_03750).
4) 5'-Phosphoribosyl-N-formylglycinamide => 2-(Formamido)-N1-(5'-phosphoribosyl)acetamidine. ATP + 5'-Phosphoribosyl-N-formylglycinamide + L-Glutamine + H2O <=> ADP + Orthophosphate + 2-(Formamido)-N1-(5'-phosphoribosyl)acetamidine + L-Glutamate (R04463, EC 6.3.5.3). Catalysed by phosphoribosylformylglycinamidine synthase subunit PurS: purS (LM596_03725); phosphoribosylformylglycinamidine synthase subunit PurQ / glutaminase: purQ (LM596_03730); phosphoribosylformylglycinamidine synthase subunit PurL: purL (LM596_03735).
5) 2-(Formamido)-N1-(5'-phosphoribosyl)acetamidine => Aminoimidazole ribotide. ATP + 2-(Formamido)-N1-(5'-phosphoribosyl)acetamidine <=> ADP + Orthophosphate + Aminoimidazole ribotide (R04208, EC 6.3.3.1). Catalysed by phosphoribosylformylglycinamidine cyclo-ligase: LM596_03745.
6) Aminoimidazole ribotide => 5-Carboxyamino-1-(5-phospho-D-ribosyl)imidazole. ATP + Aminoimidazole ribotide + HCO3- <=> ADP + Orthophosphate + 5-Carboxyamino-1-(5-phospho-D-ribosyl)imidazole (R07404, EC 6.3.4.18). Catalysed by 5-(carboxyamino)imidazole ribonucleotide synthase: LM596_02060, purK (LM596_03710).
7) 5-Carboxyamino-1-(5-phospho-D-ribosyl)imidazole <=> 1-(5-Phospho-D-ribosyl)-5-amino-4-imidazolecarboxylate (R07405, EC 5.4.99.18). Catalysed by 5-(carboxyamino)imidazole ribonucleotide mutase: purE (LM596_03705).
8) 1-(5-Phospho-D-ribosyl)-5-amino-4-imidazolecarboxylate <=> 1-(5'-Phosphoribosyl)-5-amino-4-(N-succinocarboxamide)-imidazole. ATP + 1-(5-Phospho-D-ribosyl)-5-amino-4-imidazolecarboxylate + L-Aspartate <=> ADP + Orthophosphate + 1-(5'-Phosphoribosyl)-5-amino-4-(N-succinocarboxamide)-imidazole (R04591, EC 6.3.2.6). Catalysed by phosphoribosylaminoimidazole-succinocarboxamide synthase: LM596_03720.
9) 1-(5'-Phosphoribosyl)-5-amino-4-(N-succinocarboxamide)-imidazole <=> 1-(5'-Phosphoribosyl)-5-amino-4-imidazolecarboxamide. 1-(5'-Phosphoribosyl)-5-amino-4-(N-succinocarboxamide)-imidazole <=> Fumarate + 1-(5'-Phosphoribosyl)-5-amino-4-imidazolecarboxamide (R04559, EC 4.3.2.2). Catalysed by adenylosuccinate lyase: purB (LM596_03715).
10) 1-(5'-Phosphoribosyl)-5-amino-4-imidazolecarboxamide => 1-(5'-Phosphoribosyl)-5-formamido-4-imidazolecarboxamide. 10-Formyltetrahydrofolate + 1-(5'-Phosphoribosyl)-5-amino-4-imidazolecarboxamide <=> Tetrahydrofolate + 1-(5'-Phosphoribosyl)-5-formamido-4-imidazolecarboxamide (R04560, EC 2.1.2.3). Catalysed by phosphoribosylaminoimidazolecarboxamide formyltransferase / IMP cyclohydrolase: purH (LM596_03755).
11) 1-(5'-Phosphoribosyl)-5-formamido-4-imidazolecarboxamide <=> IMP. IMP + H2O <=> 1-(5'-Phosphoribosyl)-5-formamido-4-imidazolecarboxamide (R01127, EC 3.5.4.10). Catalysed by phosphoribosylaminoimidazolecarboxamide formyltransferase / IMP cyclohydrolase: purH.

## Guanine ribonucleotide biosynthesis, IMP => GDP,GTP (module M00050, complete in this genome)
1) IMP => Xanthosine 5'-phosphate. IMP + NAD+ + H2O <=> Xanthosine 5'-phosphate + NADH + H+ (R01130, EC 1.1.1.205). Catalysed by IMP dehydrogenase: guaB (LM596_10775).
2) Xanthosine 5'-phosphate => GMP. ATP + Xanthosine 5'-phosphate + Ammonia <=> AMP + Diphosphate + GMP (R01230, EC 6.3.5.2). Catalysed by GMP synthase (glutamine-hydrolysing): guaA (LM596_01310). Alternatively: ATP + Xanthosine 5'-phosphate + L-Glutamine + H2O <=> AMP + Diphosphate + GMP + L-Glutamate (R01231, EC 6.3.5.2). Catalysed by GMP synthase (glutamine-hydrolysing): guaA.
3) GMP <=> GDP. ATP + GMP <=> ADP + GDP (R00332, EC 2.7.4.8). Catalysed by guanylate kinase: LM596_01220, LM596_07850.
4) GDP <=> GTP. ATP + GDP <=> ADP + GTP (R00330, EC 2.7.4.6). Catalysed by nucleoside-diphosphate kinase: LM596_05650.

## Adenine ribonucleotide biosynthesis, IMP => ADP,ATP (module M00049, complete in this genome)
1) IMP => N6-(1,2-Dicarboxyethyl)-AMP. GTP + IMP + L-Aspartate <=> GDP + Orthophosphate + N6-(1,2-Dicarboxyethyl)-AMP (R01135, EC 6.3.4.4). Catalysed by adenylosuccinate synthase: LM596_00075.
2) N6-(1,2-Dicarboxyethyl)-AMP => AMP. N6-(1,2-Dicarboxyethyl)-AMP <=> Fumarate + AMP (R01083, EC 4.3.2.2). Catalysed by adenylosuccinate lyase: purB.
3) AMP <=> ADP. ATP + AMP <=> 2 ADP (R00127, EC 2.7.4.3). Catalysed by adenylate kinase: LM596_01865.
4) ADP <=> ATP. ATP + NDP <=> ADP + Nucleoside triphosphate (R00331, EC 2.7.4.6). Catalysed by nucleoside-diphosphate kinase: LM596_05650.

## Deoxyribonucleotide biosynthesis, ADP/GDP/CDP/UDP => dATP/dGTP/dCTP/dUTP (module M00053, complete in this genome)
1) ADP => dADP. dADP + Thioredoxin disulfide + H2O <=> Thioredoxin + ADP (R02017, EC 1.17.4.1). Catalysed by ribonucleoside-diphosphate reductase alpha chain: nrdE (LM596_03005); ribonucleoside-diphosphate reductase beta chain: nrdF (LM596_03000).
2) dADP <=> dATP. ATP + dADP <=> ADP + dATP (R01137, EC 2.7.4.6). Catalysed by nucleoside-diphosphate kinase: LM596_05650.
3) New starting compound: GDP => dGDP. dGDP + Thioredoxin disulfide + H2O <=> GDP + Thioredoxin (R02019, EC 1.17.4.1). Catalysed by ribonucleoside-diphosphate reductase alpha chain: nrdE; ribonucleoside-diphosphate reductase beta chain: nrdF.
4) dGDP <=> dGTP. ATP + dGDP <=> ADP + dGTP (R01857, EC 2.7.4.6). Catalysed by nucleoside-diphosphate kinase: LM596_05650.
5) New starting compound: CDP => dCDP. dCDP + Thioredoxin disulfide + H2O <=> Thioredoxin + CDP (R02024, EC 1.17.4.1). Catalysed by ribonucleoside-diphosphate reductase alpha chain: nrdE; ribonucleoside-diphosphate reductase beta chain: nrdF.
6) dCDP => dCTP. ATP + dCDP <=> ADP + dCTP (R02326, EC 2.7.4.6). Catalysed by nucleoside-diphosphate kinase: LM596_05650.
7) New starting compound: UDP => dUDP. dUDP + Thioredoxin disulfide + H2O <=> Thioredoxin + UDP (R02018, EC 1.17.4.1). Catalysed by ribonucleoside-diphosphate reductase alpha chain: nrdE; ribonucleoside-diphosphate reductase beta chain: nrdF.
8) dUDP => dUTP. ATP + dUDP <=> ADP + dUTP (R02331, EC 2.7.4.6). Catalysed by nucleoside-diphosphate kinase: LM596_05650.

## Further reactions
  Guanine => Xanthine. Guanine + H2O <=> Xanthine + Ammonia (R01676, EC 3.5.4.3). Catalysed by guanine deaminase: guaD (LM596_09400).
  D-Ribose 5-phosphate => 5-Phospho-alpha-D-ribose 1-diphosphate. ATP + D-Ribose 5-phosphate <=> AMP + 5-Phospho-alpha-D-ribose 1-diphosphate (R01049, EC 2.7.6.1). Catalysed by ribose-phosphate pyrophosphokinase: LM596_01130, LM596_02565.
  1-(5'-Phosphoribosyl)-5-amino-4-imidazolecarboxamide <=> 5-Amino-4-imidazolecarboxyamide. 1-(5'-Phosphoribosyl)-5-amino-4-imidazolecarboxamide + Diphosphate <=> 5-Amino-4-imidazolecarboxyamide + 5-Phospho-alpha-D-ribose 1-diphosphate (R04378, EC 2.4.2.7). Catalysed by adenine phosphoribosyltransferase: LM596_07930, LM596_10935.
  Hypoxanthine => IMP. IMP + Diphosphate <=> Hypoxanthine + 5-Phospho-alpha-D-ribose 1-diphosphate (R01132, EC 2.4.2.8). Catalysed by hypoxanthine phosphoribosyltransferase: hpt (LM596_02760).
  dAMP <=> dADP. ATP + dAMP <=> ADP + dADP (R01547, EC 2.7.4.3). Catalysed by adenylate kinase: LM596_01865.
  AMP <=> Adenine. AMP + Diphosphate <=> Adenine + 5-Phospho-alpha-D-ribose 1-diphosphate (R00190, EC 2.4.2.7). Catalysed by adenine phosphoribosyltransferase: LM596_07930, LM596_10935.
  Xanthine => Xanthosine 5'-phosphate. Xanthosine 5'-phosphate + Diphosphate <=> Xanthine + 5-Phospho-alpha-D-ribose 1-diphosphate (R02142, EC 2.4.2.22, 2.4.2.8). Catalysed by hypoxanthine phosphoribosyltransferase: hpt; xanthine phosphoribosyltransferase: LM596_02050.
  3',5'-Cyclic AMP => AMP. 3',5'-Cyclic AMP + H2O <=> AMP (R00191, EC 3.1.4.53). Catalysed by 3',5'-cyclic-AMP phosphodiesterase: LM596_10680.
  ATP => dATP. dATP + Thioredoxin disulfide + H2O <=> ATP + Thioredoxin (R02014, EC 1.17.4.2). Catalysed by ribonucleoside-triphosphate reductase (thioredoxin): nrdJ (LM596_10920).
  ATP => dATP. ATP + Formate <=> dATP + CO2 + H2O (R11634, EC 1.1.98.6). Catalysed by ribonucleoside-triphosphate reductase (formate): nrdD (LM596_03490).
  GMP => IMP. IMP + Ammonia + NADP+ <=> GMP + NADPH + H+ (R01134, EC 1.7.1.7). Catalysed by GMP reductase: LM596_03570.
  Guanine => GMP. GMP + Diphosphate <=> Guanine + 5-Phospho-alpha-D-ribose 1-diphosphate (R01229, EC 2.4.2.22, 2.4.2.8). Catalysed by hypoxanthine phosphoribosyltransferase: hpt; xanthine phosphoribosyltransferase: LM596_02050.
  dGTP => dGMP. dGTP + H2O <=> dGMP + Diphosphate (R01855, EC 3.6.1.-). Catalysed by XTP/dITP diphosphohydrolase: LM596_04040.
  dGMP <=> dGDP. ATP + dGMP <=> ADP + dGDP (R02090, EC 2.7.4.8). Catalysed by guanylate kinase: LM596_01220, LM596_07850.
  N6-Succino-2-amino-2'-deoxyadenylate => dZMP. N6-Succino-2-amino-2'-deoxyadenylate <=> dZMP + Fumarate (R12851, EC 4.3.2.2). Catalysed by adenylosuccinate lyase: purB.
  dZMP => dZDP. dZMP + ATP <=> dZDP + ADP (R12852, EC 2.7.4.8). Catalysed by guanylate kinase: LM596_01220, LM596_07850.
  dZDP => dZTP. dZDP + ATP <=> dZTP + ADP (R12853, EC 2.7.4.6). Catalysed by nucleoside-diphosphate kinase: LM596_05650.
  GTP => Guanosine 3'-diphosphate 5'-triphosphate. ATP + GTP <=> AMP + Guanosine 3'-diphosphate 5'-triphosphate (R00429, EC 2.7.6.5). Catalysed by GTP diphosphokinase / guanosine-3',5'-bis(diphosphate) 3'-diphosphatase: LM596_06545; GTP pyrophosphokinase: LM596_03540, LM596_09830.
  Guanosine 3'-diphosphate 5'-triphosphate <=> Guanosine 3',5'-bis(diphosphate). Guanosine 3'-diphosphate 5'-triphosphate + H2O <=> Guanosine 3',5'-bis(diphosphate) + Orthophosphate (R03409, EC 3.6.1.11, 3.6.1.40). Catalysed by exopolyphosphatase / guanosine-5'-triphosphate,3'-diphosphate pyrophosphatase: LM596_02480, LM596_04825, LM596_04835.
  Guanosine 3',5'-bis(diphosphate) <=> GDP. Guanosine 3',5'-bis(diphosphate) + H2O <=> GDP + Diphosphate (R00336, EC 3.1.7.2). Catalysed by GTP diphosphokinase / guanosine-3',5'-bis(diphosphate) 3'-diphosphatase: LM596_06545.
  GTP => dGTP. dGTP + Thioredoxin disulfide + H2O <=> GTP + Thioredoxin (R02020, EC 1.17.4.2). Catalysed by ribonucleoside-triphosphate reductase (thioredoxin): nrdJ.
  GTP => dGTP. GTP + Formate <=> dGTP + CO2 + H2O (R11633, EC 1.1.98.6). Catalysed by ribonucleoside-triphosphate reductase (formate): nrdD.
  IDP <=> ITP. ATP + IDP <=> ADP + ITP (R00722, EC 2.7.4.6). Catalysed by nucleoside-diphosphate kinase: LM596_05650.
  ITP => IMP. ITP + H2O <=> IMP + Diphosphate (R00720, EC 3.6.1.66). Catalysed by XTP/dITP diphosphohydrolase: LM596_04040.
  ADP-ribose => D-Ribose 5-phosphate. ADP-ribose + H2O <=> AMP + D-Ribose 5-phosphate (R01054, EC 3.6.1.13, 3.6.1.-). Catalysed by ADP-ribose diphosphatase: LM596_07335.
  alpha-D-Ribose 1-phosphate <=> D-Ribose 5-phosphate (R01057, EC 5.4.2.2). Catalysed by phosphoglucomutase: LM596_03260.
  XTP => Xanthosine 5'-phosphate. XTP + H2O <=> Xanthosine 5'-phosphate + Diphosphate (R02720, EC 3.6.1.66). Catalysed by XTP/dITP diphosphohydrolase: LM596_04040.
  dIDP <=> dITP. ATP + dIDP <=> ADP + dITP (R03530, EC 2.7.4.6). Catalysed by nucleoside-diphosphate kinase: LM596_05650.
  dITP => 2'-Deoxyinosine 5'-phosphate. dITP + H2O <=> 2'-Deoxyinosine 5'-phosphate + Diphosphate (R03531, EC 3.6.1.66). Catalysed by XTP/dITP diphosphohydrolase: LM596_04040.
  2',3'-Cyclic AMP => 3'-AMP. 2',3'-Cyclic AMP + H2O <=> 3'-AMP (R03537, EC 3.1.4.16). Catalysed by 2',3'-cyclic-nucleotide 2'-phosphodiesterase / 3'-nucleotidase: LM596_00110, LM596_09535; 2',3'-cyclic-nucleotide 2'-phosphodiesterase: LM596_03800.
  3'-AMP => Adenosine. 3'-AMP + H2O <=> Adenosine + Orthophosphate (R01562, EC 3.1.3.6). Catalysed by 2',3'-cyclic-nucleotide 2'-phosphodiesterase / 3'-nucleotidase: LM596_00110, LM596_09535.
  2',3'-Cyclic GMP => Guanosine 3'-phosphate. 2',3'-Cyclic GMP + H2O <=> Guanosine 3'-phosphate (R05135, EC 3.1.4.16). Catalysed by 2',3'-cyclic-nucleotide 2'-phosphodiesterase / 3'-nucleotidase: LM596_00110, LM596_09535; 2',3'-cyclic-nucleotide 2'-phosphodiesterase: LM596_03800.
  Guanosine 3'-phosphate => Guanosine. Guanosine 3'-phosphate + H2O <=> Guanosine + Orthophosphate (R02148, EC 3.1.3.6). Catalysed by 2',3'-cyclic-nucleotide 2'-phosphodiesterase / 3'-nucleotidase: LM596_00110, LM596_09535.

## Modules complete in this genome
  De novo purine biosynthesis, PRPP + glutamine => IMP (M00048)
  Adenine ribonucleotide biosynthesis, IMP => ADP,ATP (M00049)
  Guanine ribonucleotide biosynthesis, IMP => GDP,GTP (M00050)
  Deoxyribonucleotide biosynthesis, ADP/GDP/CDP/UDP => dATP/dGTP/dCTP/dUTP (M00053)
  PRPP biosynthesis, ribose-5P => PRPP (M00005)
